One subsystem of EMBL GEMs Tateyamaria omphalii DOK1 4, a genome-scale metabolic model of Tateyamaria omphalii DOK1 4: 5 reactions and 7 genes.
The model file names no subsystems; reactions are grouped by the subsystem or pathway that their identifiers have in BiGG, VMH, KEGG or MetaCyc, so a group may be only a fragment of its pathway.

reaction | equation | compartment | EC | gene rule | PMID
4 hydroxybenzoate NADPHoxygen oxidoreductase  3 hydroxylating | 4-Hydroxybenzoate + H+ + NADPH + O2 → H2O + NADP+ + 3,4-Dihydroxybenzoate | cytosol | 1.14.13.33 | WP_076629322.1 | -
Protocatechuate 3 4 dioxygenase | O2 + 3,4-Dihydroxybenzoate → 2 H+ + Cis,cis-Butadiene-1,2,4-tricarboxylate | cytosol | 1.13.11.3 | WP_076629901.1 and WP_076629902.1 | -
MUCCY kt | H+ + Cis,cis-Butadiene-1,2,4-tricarboxylate → 4-Carboxymuconolactone | cytosol | 5.5.1.2 | WP_076626703.1 | -
4CMLCL kt | H+ + 4-Carboxymuconolactone → CO2 + 5-Oxo-4,5-dihydrofuran-2-acetate | cytosol | 4.1.1.44 | WP_076629903.1 | -
3-oxoadipate enol-lactone hydrolase | H2O + 5-Oxo-4,5-dihydrofuran-2-acetate → H+ + 3-Oxoadipate | cytosol | 3.1.1.24 | WP_076626704.1 or WP_083957620.1 | -

Subsystem: Aromatic Compounds Degradation, B Ketoadipate pathway